Galactose metabolism - Nonomuraea fuscirosea
KEGG pathway nfs00052
Organism: Nonomuraea fuscirosea (Prokaryotes > Bacteria > Actinomycetota > Nonomuraea)
Derived from the reference map by orthology, which does not show that the pathway is active here.
Class: Metabolism > Carbohydrate metabolism

Galactose degradation, Leloir pathway, galactose => alpha-D-glucose-1P (module M00632, complete in this genome)
1) D-Galactose <=> alpha-D-Galactose (R10619, EC 5.1.3.3). Catalysed by aldose 1-epimerase: OIE67_35505.
2) alpha-D-Galactose => alpha-D-Galactose 1-phosphate. ATP + alpha-D-Galactose <=> ADP + alpha-D-Galactose 1-phosphate (R01092, EC 2.7.1.6). Catalysed by galactokinase: galK (OIE67_34180).
3) alpha-D-Galactose 1-phosphate + UDP-glucose <=> UDP-alpha-D-galactose + D-Glucose 1-phosphate. UDP-glucose + alpha-D-Galactose 1-phosphate <=> D-Glucose 1-phosphate + UDP-alpha-D-galactose (R00955, EC 2.7.7.12). Catalysed by UDPglucose--hexose-1-phosphate uridylyltransferase: galT (OIE67_05500).
4) UDP-alpha-D-galactose <=> UDP-glucose. UDP-glucose <=> UDP-alpha-D-galactose (R00291, EC 5.1.3.2). Catalysed by UDP-glucose 4-epimerase: OIE67_00125, galE (OIE67_41425), galE (OIE67_41610), OIE67_45265.

Further reactions
- D-Galactonate => 2-Dehydro-3-deoxy-D-galactonate. D-Galactonate <=> 2-Dehydro-3-deoxy-D-galactonate + H2O (R03033, EC 4.2.1.6). Catalysed by galactonate dehydratase: dgoD (OIE67_17225), OIE67_31595, OIE67_50795.
- D-Tagatose 6-phosphate <=> D-Tagatose 1,6-bisphosphate. D-Tagatose 6-phosphate + ATP <=> D-Tagatose 1,6-bisphosphate + ADP (R03236, EC 2.7.1.11). Catalysed by ATP-dependent phosphofructokinase / diphosphate-dependent phosphofructokinase: OIE67_28740.
- D-Galactose <=> D-Tagatose (R13545, EC 5.3.1.4). Catalysed by L-arabinose isomerase: araA (OIE67_05995), OIE67_23790.
- Lactose => alpha-D-Glucose + D-Galactose. Lactose + H2O <=> alpha-D-Glucose + D-Galactose (R01678, EC 3.2.1.23). Catalysed by beta-galactosidase: OIE67_24575, OIE67_33135.
- alpha-D-Glucose <=> alpha-D-Glucose 6-phosphate. ATP + alpha-D-Glucose <=> ADP + alpha-D-Glucose 6-phosphate (R01786, EC 2.7.1.2). Catalysed by glucokinase: glk (OIE67_25865); glucokinase: OIE67_06795, OIE67_09350, OIE67_28830, OIE67_31780, OIE67_38405, OIE67_41535, OIE67_54225.
- Galactan => D-Galactose. Galactan + H2O <=> D-Galactose + Galactan (R01105, EC 3.2.1.23). Catalysed by beta-galactosidase: OIE67_24575, OIE67_33135; beta-galactosidase: OIE67_04670, OIE67_11500, OIE67_12090, OIE67_12790, OIE67_12825, OIE67_16925, OIE67_17105, OIE67_33140.
- alpha-D-Galactosyl-(1->3)-1D-myo-inositol <=> D-Galactose + myo-Inositol. alpha-D-Galactosyl-(1->3)-1D-myo-inositol + H2O <=> myo-Inositol + D-Galactose (R01194, EC 3.2.1.22). Catalysed by alpha-galactosidase: OIE67_18265, OIE67_18275; alpha-galactosidase: OIE67_13435, OIE67_27165, OIE67_30640, OIE67_52065.
- Raffinose => Sucrose. Raffinose + H2O <=> D-Galactose + Sucrose (R01103, EC 3.2.1.22). Catalysed by alpha-galactosidase: OIE67_18265, OIE67_18275; alpha-galactosidase: OIE67_13435, OIE67_27165, OIE67_30640, OIE67_52065.
- Sucrose => D-Glucose + D-Fructose. Sucrose + H2O <=> D-Fructose + D-Glucose (R00801, EC 3.2.1.20). Catalysed by alpha-glucosidase: OIE67_05200, OIE67_26020, OIE67_26370, OIE67_38250.
- Melibiose => D-Galactose + D-Glucose. Melibiose + H2O <=> D-Galactose + D-Glucose (R01101, EC 3.2.1.22). Catalysed by alpha-galactosidase: OIE67_18265, OIE67_18275; alpha-galactosidase: OIE67_13435, OIE67_27165, OIE67_30640, OIE67_52065.
- Stachyose => D-Galactose + Raffinose. Stachyose + H2O <=> Raffinose + D-Galactose (R03634, EC 3.2.1.22). Catalysed by alpha-galactosidase: OIE67_18265, OIE67_18275; alpha-galactosidase: OIE67_13435, OIE67_27165, OIE67_30640, OIE67_52065.
- D-Gal alpha 1->6D-Gal alpha 1->6D-Glucose => Melibiose + D-Galactose. D-Gal alpha 1->6D-Gal alpha 1->6D-Glucose + H2O <=> D-Galactose + Melibiose (R05549, EC 3.2.1.22). Catalysed by alpha-galactosidase: OIE67_18265, OIE67_18275; alpha-galactosidase: OIE67_13435, OIE67_27165, OIE67_30640, OIE67_52065.
- D-Glucose 1-phosphate <=> UDP-glucose. UTP + D-Glucose 1-phosphate <=> Diphosphate + UDP-glucose (R00289, EC 2.7.7.9). Catalysed by UTP--glucose-1-phosphate uridylyltransferase: OIE67_08705, galU (OIE67_53435).
- D-Glucose 1-phosphate <=> alpha-D-Glucose 6-phosphate (R00959, EC 5.4.2.2). Catalysed by phosphoglucomutase: pgm (OIE67_11580).
- 3-beta-D-Galactosyl-sn-glycerol <=> Glycerol + D-Galactose. 3-beta-D-Galactosyl-sn-glycerol + H2O <=> D-Galactose + Glycerol (R01104, EC 3.2.1.22). Catalysed by alpha-galactosidase: OIE67_18265, OIE67_18275; alpha-galactosidase: OIE67_13435, OIE67_27165, OIE67_30640, OIE67_52065.
- Epimelibiose <=> D-Mannose + D-Galactose. Epimelibiose + H2O <=> D-Mannose + D-Galactose (R01329, EC 3.2.1.22). Catalysed by alpha-galactosidase: OIE67_18265, OIE67_18275; alpha-galactosidase: OIE67_13435, OIE67_27165, OIE67_30640, OIE67_52065.
- Melibiitol <=> D-Sorbitol + D-Galactose. Melibiitol + H2O <=> D-Sorbitol + D-Galactose (R02926, EC 3.2.1.22). Catalysed by alpha-galactosidase: OIE67_18265, OIE67_18275; alpha-galactosidase: OIE67_13435, OIE67_27165, OIE67_30640, OIE67_52065.
- D-Galactosamine 6-phosphate => D-Tagatose 6-phosphate. D-Galactosamine 6-phosphate + H2O <=> D-Tagatose 6-phosphate + Ammonia (R08365, EC 3.5.99.-). Catalysed by D-galactosamine 6-phosphate deaminase/isomerase: OIE67_30695.

Modules complete in this genome
- Galactose degradation, Leloir pathway, galactose => alpha-D-glucose-1P (M00632)
- UDP-Gal biosynthesis, Gal => UDP-Gal (M00554)
